A KEGG organism pathway
Organism: Neopusillimonas aestuarii (Prokaryotes > Bacteria > Betaproteobacteria > Neopusillimonas)
Projected from a reference pathway through KEGG orthologs, so not all of it need apply to this organism.
Only part of this genome's gene assignments is listed here.

Reaction sequence 1
(1) Pyruvate + Thiamin diphosphate => 2-(alpha-Hydroxyethyl)thiamine diphosphate. Pyruvate + Thiamin diphosphate <=> 2-(alpha-Hydroxyethyl)thiamine diphosphate + CO2 (R00014, EC 1.2.4.1). Catalysed by pyruvate dehydrogenase E1 component: mdeB (G9Q38_05320), aceE (G9Q38_11080).
(2) 2-(alpha-Hydroxyethyl)thiamine diphosphate + Enzyme N6-(lipoyl)lysine <=> [Dihydrolipoyllysine-residue acetyltransferase] S-acetyldihydrolipoyllysine + Thiamin diphosphate (R03270, EC 1.2.4.1). Catalysed by pyruvate dehydrogenase E1 component: mdeB, aceE.
(3) [Dihydrolipoyllysine-residue acetyltransferase] S-acetyldihydrolipoyllysine => Acetyl-CoA + Enzyme N6-(dihydrolipoyl)lysine. Acetyl-CoA + Enzyme N6-(dihydrolipoyl)lysine <=> CoA + [Dihydrolipoyllysine-residue acetyltransferase] S-acetyldihydrolipoyllysine (R02569, EC 2.3.1.12). Catalysed by pyruvate dehydrogenase E2 component (dihydrolipoyllysine-residue acetyltransferase): aceF (G9Q38_11085).
* Alternative to steps 1-3: Pyruvate => Acetyl-CoA. Pyruvate + CoA + NAD+ <=> Acetyl-CoA + CO2 + NADH + H+ (R00209, EC 1.2.1.104). Catalysed by pyruvate dehydrogenase E1 component: mdeB, aceE; dihydrolipoyl dehydrogenase: G9Q38_11050, lpdA (G9Q38_11090), lpdA (G9Q38_12950); pyruvate dehydrogenase E2 component (dihydrolipoyllysine-residue acetyltransferase): aceF.
(4) Enzyme N6-(dihydrolipoyl)lysine <=> Enzyme N6-(lipoyl)lysine. Enzyme N6-(dihydrolipoyl)lysine + NAD+ <=> Enzyme N6-(lipoyl)lysine + NADH + H+ (R07618, EC 1.8.1.4). Catalysed by dihydrolipoyl dehydrogenase: G9Q38_11050, lpdA.

Reaction sequence 2
(1) Octanoyl-[acp] => [Lipoyl-carrier protein E2]-N6-octanoyl-L-lysine. Octanoyl-[acp] + Lipoyl-carrier protein E2 <=> [Lipoyl-carrier protein E2]-N6-octanoyl-L-lysine + Acyl-carrier protein (R12427, EC 2.3.1.181). Catalysed by lipoyl(octanoyl) transferase: lipB (G9Q38_04960).
(2) [Lipoyl-carrier protein E2]-N6-octanoyl-L-lysine => Enzyme N6-(dihydrolipoyl)lysine. [Lipoyl-carrier protein E2]-N6-octanoyl-L-lysine + [Fe-S] cluster scaffold protein carrying a [4Fe-4S]2+ cluster + 2 S-Adenosyl-L-methionine + 2 Reduced [2Fe-2S] ferredoxin + 8 H+ <=> Enzyme N6-(dihydrolipoyl)lysine + [Fe-S] cluster scaffold protein + 2 Hydrogen sulfide + 4 Fe2+ + 2 L-Methionine + 2 5'-Deoxyadenosine + 2 Oxidized [2Fe-2S] ferredoxin (R12423, EC 2.8.1.8). Catalysed by lipoyl synthase: lipA (G9Q38_04965).
(3) From the substrate of step 1: Octanoyl-[acp] => [Glycine cleavage system H]-N6-octanoyl-L-lysine. Octanoyl-[acp] + Glycine cleavage system H <=> [Glycine cleavage system H]-N6-octanoyl-L-lysine + Acyl-carrier protein (R12428, EC 2.3.1.181). Catalysed by lipoyl(octanoyl) transferase: lipB.
(4) [Glycine cleavage system H]-N6-octanoyl-L-lysine => Dihydrolipoylprotein. [Glycine cleavage system H]-N6-octanoyl-L-lysine + [Fe-S] cluster scaffold protein carrying a [4Fe-4S]2+ cluster + 2 S-Adenosyl-L-methionine + 2 Reduced [2Fe-2S] ferredoxin + 8 H+ <=> Dihydrolipoylprotein + [Fe-S] cluster scaffold protein + 2 Hydrogen sulfide + 4 Fe2+ + 2 L-Methionine + 2 5'-Deoxyadenosine + 2 Oxidized [2Fe-2S] ferredoxin (R12424, EC 2.8.1.8). Catalysed by lipoyl synthase: lipA.

Reaction sequence 3
(1) Glycine + Lipoylprotein <=> [Protein]-S8-aminomethyldihydrolipoyllysine + CO2 (R03425, EC 1.4.4.2). Catalysed by glycine cleavage system P protein (glycine dehydrogenase): gcvP (G9Q38_00235).
(2) [Protein]-S8-aminomethyldihydrolipoyllysine + Tetrahydrofolate <=> Dihydrolipoylprotein + 5,10-Methylenetetrahydrofolate + Ammonia (R04125, EC 2.1.2.10). Catalysed by glycine cleavage system T protein (aminomethyltransferase): gcvT (G9Q38_00250).
(3) Dihydrolipoylprotein <=> Lipoylprotein. Dihydrolipoylprotein + NAD+ <=> Lipoylprotein + NADH + H+ (R03815, EC 1.8.1.4). Catalysed by dihydrolipoyl dehydrogenase: G9Q38_11050, lpdA.
(4) From the substrate of step 2: Glycine + Tetrahydrofolate => Ammonia + 5,10-Methylenetetrahydrofolate. Glycine + Tetrahydrofolate + NAD+ <=> 5,10-Methylenetetrahydrofolate + Ammonia + CO2 + NADH + H+ (R01221, EC 1.4.1.27). Catalysed by glycine cleavage system P protein (glycine dehydrogenase): gcvP; dihydrolipoyl dehydrogenase: G9Q38_11050, lpdA; glycine cleavage system T protein (aminomethyltransferase): gcvT; glycine cleavage system H protein: gcvH (G9Q38_00240), gcvH (G9Q38_14565).

Further reactions
* 2-Oxoglutarate + Thiamin diphosphate => 3-Carboxy-1-hydroxypropyl-ThPP. 2-Oxoglutarate + Thiamin diphosphate <=> 3-Carboxy-1-hydroxypropyl-ThPP + CO2 (R00621, EC 1.2.4.2). Catalysed by 2-oxoglutarate dehydrogenase E1 component: G9Q38_12960.
* 3-Carboxy-1-hydroxypropyl-ThPP + Enzyme N6-(lipoyl)lysine <=> [Dihydrolipoyllysine-residue succinyltransferase] S-succinyldihydrolipoyllysine + Thiamin diphosphate (R03316, EC 1.2.4.2). Catalysed by 2-oxoglutarate dehydrogenase E1 component: G9Q38_12960.
* [Dihydrolipoyllysine-residue succinyltransferase] S-glutaryldihydrolipoyllysine => Enzyme N6-(dihydrolipoyl)lysine + Glutaryl-CoA. Glutaryl-CoA + Enzyme N6-(dihydrolipoyl)lysine <=> CoA + [Dihydrolipoyllysine-residue succinyltransferase] S-glutaryldihydrolipoyllysine (R02571, EC 2.3.1.61). Catalysed by 2-oxoglutarate dehydrogenase E2 component (dihydrolipoamide succinyltransferase): odhB (G9Q38_12955).
* [Dihydrolipoyllysine-residue succinyltransferase] S-succinyldihydrolipoyllysine => Succinyl-CoA + Enzyme N6-(dihydrolipoyl)lysine. Succinyl-CoA + Enzyme N6-(dihydrolipoyl)lysine <=> CoA + [Dihydrolipoyllysine-residue succinyltransferase] S-succinyldihydrolipoyllysine (R02570, EC 2.3.1.61). Catalysed by 2-oxoglutarate dehydrogenase E2 component (dihydrolipoamide succinyltransferase): odhB.

This pathway is Lipoic acid metabolism - Neopusillimonas aestuarii.
KEGG pathway pud00785
Class: Metabolism > Metabolism of cofactors and vitamins

Modules complete in this genome
* Glycine cleavage system (M00621)
* Pyruvate oxidation, pyruvate => acetyl-CoA (M00307)
* Lipoic acid biosynthesis, plants and bacteria, octanoyl-ACP => dihydrolipoyl-E2/H (M00881)
